L-serine biosynthesis in Candida albicans WO-1

Class: Amino-acid biosynthesis. Proteins placed by automatic annotation (unreviewed entries).

Sub-pathway: L-serine from 3-phospho-D-glycerate
Step 1 of 3: phosphoglycerate dehydrogenase (EC 1.1.1.95); 2-oxoglutarate reductase (EC 1.1.1.399). Genes: CAWG_00239 (C4YGB8)
  (2R)-3-phosphoglycerate + NAD(+) = 3-phosphooxypyruvate + NADH + H(+) [RHEA:12641]
  (R)-2-hydroxyglutarate + NAD(+) = 2-oxoglutarate + NADH + H(+) [RHEA:49612]

Not placed at a step:
Other members. Genes: CAWG_04037 (C4YJL9)
